Organism: Lactuca sativa
Source: MapMan bin assignment (PLAZA 5.0)

M24-class methionyl (4):
Lsat_1_v5_gn_3_91220, Lsat_1_v5_gn_7_9300, Lsat_1_v5_gn_4_19920, Lsat_1_v5_gn_4_168041

M24-class methionyl (1):
Lsat_1_v5_gn_5_37781

M17-class leucyl (2):
Lsat_1_v5_gn_7_49821, Lsat_1_v5_gn_5_91161

M18-class aspartyl (5):
Lsat_1_v5_gn_4_127421, Lsat_1_v5_gn_2_104640, Lsat_1_v5_gn_8_17600, Lsat_1_v5_gn_5_27061, Lsat_1_v5_gn_1_29301

M1-class neutral/aromatic-hydroxyl amino acid (5):
Lsat_1_v5_gn_4_95001, Lsat_1_v5_gn_6_86400, Lsat_1_v5_gn_6_86420, Lsat_1_v5_gn_8_110101, Lsat_1_v5_gn_8_21161

M20-class IAA-amino acid hydrolase (7):
Lsat_1_v5_gn_8_3941, Lsat_1_v5_gn_8_3921, Lsat_1_v5_gn_4_136401, Lsat_1_v5_gn_8_160521, Lsat_1_v5_gn_1_36540, Lsat_1_v5_gn_2_54741, Lsat_1_v5_gn_5_134160

MapMan bin: Protein homeostasis > proteolysis > metallopeptidase activities > aminopeptidase activities
Identifier: 19.4.5.6
Parent bin: Protein homeostasis > proteolysis > metallopeptidase activities
Child terms with annotated genes: Protein homeostasis > proteolysis > metallopeptidase activities > aminopeptidase activities > M24-class methionyl aminopeptidase (MAP1) (4); Protein homeostasis > proteolysis > metallopeptidase activities > aminopeptidase activities > M24-class methionyl aminopeptidase (MAP2) (1); Protein homeostasis > proteolysis > metallopeptidase activities > aminopeptidase activities > M17-class leucyl aminopeptidase (LAP) (2); Protein homeostasis > proteolysis > metallopeptidase activities > aminopeptidase activities > M18-class aspartyl aminopeptidase (DAP) (5); Protein homeostasis > proteolysis > metallopeptidase activities > aminopeptidase activities > M1-class neutral/aromatic-hydroxyl amino acid aminopeptidase (5); Protein homeostasis > proteolysis > metallopeptidase activities > aminopeptidase activities > M20-class IAA-amino acid hydrolase (7)
